LPS lipid A biosynthesis in Pediococcus claussenii ATCC BAA-344

Class: Bacterial outer membrane biogenesis. Proteins placed by automatic annotation (unreviewed entries).

Member: UDP-N-acetylglucosamine diphosphorylase (EC 2.7.7.23); glucosamine-1-phosphate N-acetyltransferase (EC 2.3.1.157). Genes: glmU (PECL_164, G8PEV8)
  N-acetyl-alpha-D-glucosamine 1-phosphate + UTP + H(+) = UDP-N-acetyl-alpha-D-glucosamine + diphosphate [RHEA:13509]
  alpha-D-glucosamine 1-phosphate + acetyl-CoA = N-acetyl-alpha-D-glucosamine 1-phosphate + CoA + H(+) [RHEA:13725]
